Regulon: Bradi2g11540 targets
Species: Brachypodium distachyon
Database: PlantRegMap
Method: promoter scan with the factor's binding motif, no further support

Genes with the motif in their promoter (219):
Bradi3g42860, Bradi5g12865, Bradi2g46055, Bradi3g05010, Bradi3g15495, Bradi1g04287, Bradi1g55250, Bradi1g78130, Bradi4g08390, Bradi4g14265, Bradi4g16690, Bradi2g58470, Bradi4g28270, Bradi4g40611, Bradi3g61220, Bradi1g43130, Bradi3g17316, Bradi1g55110, Bradi4g42920, Bradi1g33340, Bradi5g20456, Bradi1g71690, Bradi5g03420, Bradi1g03207, Bradi2g09600,
Bradi2g11500, Bradi2g33375, Bradi1g65120, Bradi5g09992, Bradi4g32530, Bradi2g33370, Bradi5g27417, Bradi3g13450, Bradi1g68510, Bradi4g33970, Bradi5g20927, Bradi1g50450, Bradi2g00650, Bradi1g71840, Bradi5g26550, Bradi4g38932, Bradi2g61270, Bradi1g62070, Bradi1g04261, Bradi1g25970, Bradi3g40857, Bradi1g67545, Bradi1g36100, Bradi1g21305, Bradi2g55294,
Bradi3g14783, Bradi4g13682, Bradi4g40287, Bradi1g55067, Bradi3g36433, Bradi3g49780, Bradi1g73695, Bradi3g18635, Bradi3g01710, Bradi2g57735, Bradi1g28790, Bradi4g36710, Bradi2g37222, Bradi2g55223, Bradi1g69990, Bradi3g42730, Bradi3g57180, Bradi5g19620, Bradi4g06410, Bradi1g09160, Bradi4g29600, Bradi1g50460, Bradi1g54580, Bradi5g18044, Bradi3g26130,
Bradi1g05860, Bradi3g31390, Bradi4g40670, Bradi3g32297, Bradi5g18040, Bradi2g33600, Bradi1g24126, Bradi5g06620, Bradi2g06240, Bradi3g60370, Bradi2g02000, Bradi1g77330, Bradi3g36940, Bradi1g56095, Bradi2g42910, Bradi2g14640, Bradi4g40160, Bradi5g15427, Bradi5g18042, Bradi3g47280, Bradi1g49966, Bradi1g06800, Bradi5g16860, Bradi2g45560, Bradi2g00460,
Bradi4g12840, Bradi2g33925, Bradi3g27128, Bradi4g36957, Bradi3g46810, Bradi1g28795, Bradi4g32759, Bradi3g60780, Bradi3g53100, Bradi4g08630, Bradi1g28193, Bradi5g01050, Bradi4g33717, Bradi1g00470, Bradi3g53445, Bradi1g76830, Bradi2g13280, Bradi1g28422, Bradi4g25858, Bradi1g41970, Bradi4g11470, Bradi1g48160, Bradi1g45884, Bradi3g15033, Bradi3g34195,
Bradi1g44611, Bradi2g07740, Bradi2g55230, Bradi1g22330, Bradi4g07423, Bradi3g19477, Bradi5g27377, Bradi1g15170, Bradi5g24040, Bradi4g35680, Bradi2g25613, Bradi2g24160, Bradi1g42860, Bradi5g14325, Bradi1g59990, Bradi4g16040, Bradi2g23380, Bradi1g25117, Bradi2g07160, Bradi4g09410, Bradi2g46700, Bradi3g51980, Bradi2g61717, Bradi4g25853, Bradi2g15127,
Bradi2g27197, Bradi3g08356, Bradi2g11380, Bradi1g11645, Bradi1g72300, Bradi2g41265, Bradi1g11750, Bradi4g37120, Bradi1g43255, Bradi2g24090, Bradi3g05930, Bradi2g59226, Bradi1g25670, Bradi2g44350, Bradi1g07530, Bradi1g38112, Bradi1g40464, Bradi1g46840, Bradi3g13980, Bradi3g44500, Bradi1g17520, Bradi3g53085, Bradi1g42870, Bradi1g53857, Bradi4g16700,
Bradi4g24820, Bradi4g29500, Bradi2g51377, Bradi2g05242, Bradi2g14630, Bradi2g32810, Bradi3g34611, Bradi1g61130, Bradi3g00480, Bradi5g23400, Bradi3g14320, Bradi1g05325, Bradi3g13840, Bradi5g08235, Bradi2g39074, Bradi3g35852, Bradi2g04727, Bradi1g49680, Bradi1g62340, Bradi3g10390, Bradi3g38000, Bradi3g31370, Bradi4g28718, Bradi1g60666, Bradi4g29347,
Bradi3g01201, Bradi3g60790, Bradi1g66110, Bradi4g43257, Bradi1g54139, Bradi1g62529, Bradi3g33950, Bradi1g57085, Bradi1g21635, Bradi1g11950, Bradi3g56087, Bradi1g49603, Bradi4g36430, Bradi1g17650, Bradi2g10311, Bradi3g00624, Bradi2g62532, Bradi1g43887, Bradi3g09140
